AMP biosynthesis via salvage pathway in Actinomadura rayongensis

Class: Purine metabolism. Proteins placed by automatic annotation (unreviewed entries).

Sub-pathway: AMP from ADP
Step 1 of 1: adenylate kinase (EC 2.7.4.3). Genes: adk (GQ466_01220, A0A6I4VWE9)
  AMP + ATP = 2 ADP [RHEA:12973]

Sub-pathway: AMP from adenine
Step 1 of 1: adenine phosphoribosyltransferase (EC 2.4.2.7). Genes: apt (GQ466_26085, A0A6I4WLI0)
  AMP + diphosphate = 5-phospho-alpha-D-ribose 1-diphosphate + adenine [RHEA:16609]
